23S rRNA modification in Aciduliprofundum boonei T469

Genome GCF_000025665.1 (Thermoplasmatota); 5 of 12 orthologous groups present.

- RlmE, 23S rRNA U2552 (ribose-2'-O)-methylase RlmE/FtsJ (COG0293; EC 2.1.1.166): ABOO_RS06705 (WP_012997396.1, 195 aa)
- RlmH, 23S rRNA pseudoU1915 N3-methylase RlmH (COG1576; EC 2.1.1.177): ABOO_RS05725 (WP_008085710.1, 128 aa)
- RlmL, 23S rRNA G2445 N2-methylase RlmL (COG0116; EC 2.1.1.173): ABOO_RS00790 (WP_008085052.1, 356 aa)
- RlmN, 23S rRNA A2503 and tRNA A37 adenine C2-methylase RlmN (COG0820; EC 2.1.1.192): ABOO_RS06505 (WP_008083806.1, 318 aa)
- YhaM, 23S rRNA maturation 3'-5' exoribonuclease YhaM (COG3481): ABOO_RS01155 (WP_008086635.1, 170 aa), ABOO_RS02255 (WP_008082712.1, 309 aa)
Not found in this genome: RlmF (COG3129), RlmJ (COG2961), RlmK (COG1092), RlmM (COG2933), RlhA (COG0826), RluA (COG0564), MrnC (COG1939)
